Organism: Phyllostachys edulis
Source: MapMan bin assignment (PLAZA 5.0)

Genes assigned to this bin (4):
PH02Gene09391, PH02Gene02149, PH02Gene30386, PH02Gene40694

MapMan bin: RNA processing > pre-mRNA splicing > U6-associated LSm accessory ribonucleoprotein complex > component LSm1
Identifier: 16.2.3.1
Parent bin: RNA processing > pre-mRNA splicing > U6-associated LSm accessory ribonucleoprotein complex
